One subsystem of Photobacterium_phosphoreum_S20_bc16__testmultiplegenomes.RAST.fbamodel (TheMEMOLab/SalmonMicrobialGenomeAtlas_SMGA), a genome-scale metabolic model of Photobacterium phosphoreum: 8 reactions and 7 genes.
The model file names no subsystems; reactions are grouped by the subsystem or pathway that their identifiers have in BiGG, VMH, KEGG or MetaCyc, so a group may be only a fragment of its pathway.

reaction | equation | compartment | EC | gene rule | PMID
(2S,3S)-3-hydroxy-2-methylbutanoyl-CoA:NAD+ oxidoreductase | NAD + 2-methyl-3-hydroxy-butyryl-CoA <=> NADH + H+ + 2-Methylacetoacetyl-CoA | cytosol_0 | 1.1.1.178, 1.1.1.35 | Photobacterium_phosphoreum_S20_bc16__testmultiplegenomes.RAST.CDS.979 or Photobacterium_phosphoreum_S20_bc16__testmultiplegenomes.RAST.CDS.1811 | -
acetyl CoA propanoyl CoA 2 C acetyltransferase | Acetyl-CoA + Propionyl-CoA <=> CoA + 2-Methylacetoacetyl-CoA | cytosol_0 | 2.3.1.16, 2.3.1.9 | Photobacterium_phosphoreum_S20_bc16__testmultiplegenomes.RAST.CDS.980 or Photobacterium_phosphoreum_S20_bc16__testmultiplegenomes.RAST.CDS.1810 or Photobacterium_phosphoreum_S20_bc16__testmultiplegenomes.RAST.CDS.3640 | -
L-Isoleucine:2-oxoglutarate aminotransferase | 2-Oxoglutarate + L-Isoleucine <=> L-Glutamate + 3MOP | cytosol_0 | 2.6.1.42 | Photobacterium_phosphoreum_S20_bc16__testmultiplegenomes.RAST.CDS.1759 | -
L-Valine:2-oxoglutarate aminotransferase | 2-Oxoglutarate + L-Valine <=> L-Glutamate + 3-Methyl-2-oxobutanoate | cytosol_0 | 2.6.1.42, 2.6.1.6 | Photobacterium_phosphoreum_S20_bc16__testmultiplegenomes.RAST.CDS.1759 | -
L-Leucine:2-oxoglutarate aminotransferase | 2-Oxoglutarate + L-Leucine <=> L-Glutamate + 4MOP | cytosol_0 | 2.6.1.42, 2.6.1.6, 2.6.1.67 | Photobacterium_phosphoreum_S20_bc16__testmultiplegenomes.RAST.CDS.1759 | -
(S)-3-Hydroxyisobutyryl-CoA hydro-lyase | H2O + Methacrylyl-CoA <=> (S)-3-Hydroxyisobutyryl-CoA | cytosol_0 | 4.2.1.17 | Photobacterium_phosphoreum_S20_bc16__testmultiplegenomes.RAST.CDS.979 or Photobacterium_phosphoreum_S20_bc16__testmultiplegenomes.RAST.CDS.1811 | -
(S)-3-Hydroxyisobutyryl-CoA hydrolase | H2O + (S)-3-Hydroxyisobutyryl-CoA => CoA + H+ + 3-Hydroxyisobutyrate | cytosol_0 | 3.1.2.4 | Photobacterium_phosphoreum_S20_bc16__testmultiplegenomes.RAST.CDS.3083 | -
(2S,3S)-3-Hydroxy-2-methylbutanoyl-CoA hydro-liase | 2-methyl-3-hydroxy-butyryl-CoA <=> H2O + Tiglyl-CoA | cytosol_0 | 4.2.1.17 | Photobacterium_phosphoreum_S20_bc16__testmultiplegenomes.RAST.CDS.1811 or Photobacterium_phosphoreum_S20_bc16__testmultiplegenomes.RAST.CDS.979 | -

Subsystem: Valine, leucine and isoleucine degradation